Sulfur metabolism - Runella slithyformis
KEGG pathway rsi00920
Organism: Runella slithyformis (Prokaryotes > Bacteria > Bacteroidota > Runella)
Derived from the reference map by orthology, which does not show that the pathway is active here.
Class: Metabolism > Energy metabolism

## Assimilatory sulfate reduction, sulfate => H2S (module M00176, partly present)
(1) Sulfate <=> Adenylyl sulfate. ATP + Sulfate <=> Diphosphate + Adenylyl sulfate (R00529, EC 2.7.7.4). Catalysed by sulfate adenylyltransferase subunit 1: Runsl_2133; sulfate adenylyltransferase subunit 2: Runsl_2132.
(2) Adenylyl sulfate => 3'-Phosphoadenylyl sulfate. Reaction R00509. No gene is listed for this step.
(3) 3'-Phosphoadenylyl sulfate => Sulfite. Thioredoxin + 3'-Phosphoadenylyl sulfate <=> Thioredoxin disulfide + Sulfite + Adenosine 3',5'-bisphosphate (R02021, EC 1.8.4.8). Catalysed by phosphoadenosine phosphosulfate reductase: Runsl_2130.
(4) Sulfite <=> Hydrogen sulfide. Hydrogen sulfide + 3 NADP+ + 3 H2O <=> Sulfite + 3 NADPH + 3 H+ (R00858, EC 1.8.1.2). Catalysed by sulfite reductase (NADPH) flavoprotein alpha-component: Runsl_4661. Alternatively: Hydrogen sulfide + 6 Oxidized ferredoxin + 3 H2O <=> Sulfite + 6 Reduced ferredoxin + 6 H+ (R00859, EC 1.8.7.1). Catalysed by sulfite reductase (ferredoxin): Runsl_2535.

## Further reactions
3-(Methylthio)acryloyl-CoA => Methanethiol + Acetaldehyde. 3-(Methylthio)acryloyl-CoA + 2 H2O <=> Acetaldehyde + Methanethiol + CoA + CO2 (R10936, EC 4.2.1.155). Catalysed by (methylthio)acryloyl-CoA hydratase: Runsl_0511.
L-Serine => O-Acetyl-L-serine. L-Serine + Acetyl-CoA <=> O-Acetyl-L-serine + CoA (R00586, EC 2.3.1.30). Catalysed by serine O-acetyltransferase: Runsl_4517.
Thiosulfate => Tetrathionate. 2 Thiosulfate + 2 Ferricytochrome c <=> Tetrathionate + 2 Ferrocytochrome c (R00029, EC 1.8.2.2). Catalysed by thiosulfate dehydrogenase: Runsl_5783.
Thiosulfate => Sulfate. Thiosulfate + 5 H2O + 8 Ferricytochrome c <=> 2 Sulfate + 8 Ferrocytochrome c + 10 H+ (R10151). Catalysed by S-sulfosulfanyl-L-cysteine sulfohydrolase: Runsl_5781; sulfane dehydrogenase subunit SoxC: Runsl_0296; S-disulfanyl-L-cysteine oxidoreductase SoxD: Runsl_0295.
3'-Phosphoadenylyl sulfate => Adenylyl sulfate. 3'-Phosphoadenylyl sulfate + H2O <=> Adenylyl sulfate + Orthophosphate (R00508, EC 3.1.3.7). Catalysed by bifunctional oligoribonuclease and PAP phosphatase NrnA: Runsl_2378.
O-Succinyl-L-homoserine + Hydrogen sulfide => Succinate + L-Homocysteine. O-Succinyl-L-homoserine + Hydrogen sulfide <=> L-Homocysteine + Succinate (R01288, EC 2.5.1.48, 2.5.1.-). Catalysed by cystathionine gamma-synthase: Runsl_4322; O-succinylhomoserine sulfhydrylase: Runsl_2129.
Methanethiol => Dimethyl sulfide. S-Adenosyl-L-methionine + Methanethiol <=> S-Adenosyl-L-homocysteine + Dimethyl sulfide (R11546, EC 2.1.1.334). Catalysed by methanethiol S-methyltransferase: Runsl_1122.
Thiosulfate => Sulfite. Thiosulfate + Cyanide ion <=> Sulfite + Thiocyanate (R01931, EC 2.8.1.1). Catalysed by thiosulfate sulfurtransferase: Runsl_2432.
L-Homoserine => O-Succinyl-L-homoserine. Succinyl-CoA + L-Homoserine <=> CoA + O-Succinyl-L-homoserine (R01777, EC 2.3.1.46). Catalysed by homoserine O-acetyltransferase/O-succinyltransferase: Runsl_5310.
